# Solute transport > carrier-mediated transport > IT superfamily > putative silicon efflux transporter (LSI2)

Organism: Petunia axillaris
Source: MapMan bin assignment (PLAZA 5.0)

Genes assigned to this bin (2):
- Peaxi162Scf00057g00144
- Peaxi162Scf00848g00218

Identifier: 24.2.7.2
Parent bin: Solute transport > carrier-mediated transport > IT superfamily
